7-cyano-7-deazaguanine biosynthesis in Dyadobacter jiangsuensis

Class: Purine metabolism. Proteins placed by automatic annotation (unreviewed entries).

Member: 6-carboxytetrahydropterin synthase (EC 4.1.2.50). Genes: CLV60_11081 (A0A2P8FWK6), CLV60_104447 (A0A2P8G9F3)
  7,8-dihydroneopterin 3'-triphosphate + H2O = 6-carboxy-5,6,7,8-tetrahydropterin + triphosphate + acetaldehyde + 2 H(+) [RHEA:27966]
Member: 7-carboxy-7-deazaguanine synthase (EC 4.3.99.3). Genes: queE (CLV60_10417, A0A2P8G885)
  6-carboxy-5,6,7,8-tetrahydropterin + H(+) = 7-carboxy-7-carbaguanine + NH4(+) [RHEA:27974]
